# Protein processing in endoplasmic reticulum - Flavobacterium johnsoniae UW101
KEGG pathway fjo04141
Organism: Flavobacterium johnsoniae UW101 (Prokaryotes > Bacteria > Bacteroidota > Flavobacterium)
Projected from a reference pathway through KEGG orthologs, so not all of it need apply to this organism.
Class: Genetic Information Processing > Folding, sorting and degradation

The endoplasmic reticulum (ER) is a subcellular organelle where proteins are folded with the help of lumenal chaperones. Newly synthesized peptides enter the ER via the sec61 pore and are glycosylated. Correctly folded proteins are packaged into transport vesicles that shuttle them to the Golgi complex. Misfolded proteins are retained within the ER lumen in complex with molecular chaperones. Proteins that are terminally misfolded bind to BiP and are directed toward degradation through the proteasome in a process called ER-associated degradation (ERAD). Accumulation of misfolded proteins in the ER causes ER stress and activates a signaling pathway called the unfolded protein response (UPR). In certain severe situations, however, the protective mechanisms activated by the UPR are not sufficient to restore normal ER function and cells die by apoptosis.

Genes:
- Fjoh_0260: heat shock protein Hsp90 [K04079]
- Fjoh_3751: response regulator receiver protein [K13993]
- Fjoh_4413: heat shock protein Hsp20 [K13993]
